Organism: Acidipila rosea. Proteins placed by automatic annotation (unreviewed entries).

Sub-pathway: L-leucine from 3-methyl-2-oxobutanoate
Step 2 of 4: 3-isopropylmalate dehydratase (EC 4.2.1.33). Genes: leuD (C7378_0258, A0A4R1LA53), leuC (C7378_0259, A0A4R1LF42)
  (2R,3S)-3-isopropylmalate = (2S)-2-isopropylmalate [RHEA:32287]
Step 3 of 4: 3-isopropylmalate dehydrogenase (EC 1.1.1.85). Genes: leuB (C7378_0261, A0A4V2PVP7)
  (2R,3S)-3-isopropylmalate + NAD(+) = 4-methyl-2-oxopentanoate + CO2 + NADH [RHEA:32271]
Step 4 of 4: branched-chain-amino-acid transaminase (EC 2.6.1.42). Genes: ilvE (C7378_2182, A0A4R1L5Y6)
  L-isoleucine + 2-oxoglutarate = (S)-3-methyl-2-oxopentanoate + L-glutamate [RHEA:24801]
  L-leucine + 2-oxoglutarate = 4-methyl-2-oxopentanoate + L-glutamate [RHEA:18321]
  L-valine + 2-oxoglutarate = 3-methyl-2-oxobutanoate + L-glutamate [RHEA:24813]

Pathway: L-leucine biosynthesis (amino-acid biosynthesis) in Acidipila rosea.
